One subsystem of Chlorella Ohadii GEM (fayazsoleymani/c_ohadii_GEM), a genome-scale metabolic model of Chlorella ohadii: 7 reactions and 19 genes.
The model file names no subsystems; reactions are grouped by the subsystem or pathway that their identifiers have in BiGG, VMH, KEGG or MetaCyc, so a group may be only a fragment of its pathway.

1. succinyl-CoA synthetase;succinyl-CoA ligase;succinate-CoA ligase;succinyl-CoA synthetase (ADP-forming);Succinyl-CoA ligase, EC 6.2.1.5
   ATP + CoA + succinate => ADP + phosphate + succinyl-CoA  (mitochondrion)
   Genes: KAI7836378.1 and KAI7836379.1 and KAI7839672.1

2. methylmalonyl-CoA mutase, EC 5.4.99.2
   succinyl-CoA => (R)-methylmalonyl-CoA  (mitochondrion)
   Genes: KAI7837599.1

3. methylmalonyl-CoA epimerase;DL-methylmalonyl-CoA racemase;methylmalonyl CoA epimerase, EC 5.1.99.1
   (R)-methylmalonyl-CoA [mitochondrion] + 1.4296e-05 prot_KAI7844455.1 [0] => (S)-methylmalonyl-CoA [mitochondrion]
   Genes: KAI7838542.1

4. propionyl CoA carboxylase;propionyl-CoA carboxylase_mitochondrion, EC 6.4.1.3
   ADP + (S)-methylmalonyl-CoA + H+ + phosphate => ATP + hydrogencarbonate + propanoyl-CoA  (mitochondrion)
   Genes: KAI7841351.1 and KAI7845174.1

5. pyruvate dehydrogenase, EC 1.2.1.104
   CoA [cytoplasm] + NAD+ [cytoplasm] + pyruvate [cytoplasm] => pmet_PYRUVDEH-RXN [0]
   Genes: KAI7839906.1 and KAI7839908.1 and KAI7841585.1 and KAI7843060.1 and KAI7844732.1 and KAI7846180.1

6. fumarase;fumarase B;fumarate hydratase;fumarase C;fumarase A, EC 4.2.1.2
   H2O + fumarate => (S)-malate  (mitochondrion)
   Genes: KAI7836418.1

7. malic enzyme (NAD);NAD+-dependent malate dehydrogenase;malate dehydrogenase, NAD-requiring, EC 1.1.1.38
   (S)-malate [mitochondrion] + NAD+ [mitochondrion] => pmet_1.1.1.39-RXN [0]
   Genes: KAI7837077.1 or KAI7841211.1 or KAI7844479.1 or KAI7837675.1 or KAI7836950.1

Subsystem: anaerobic energy metabolism (invertebrates, mitochondrial)